A KEGG organism pathway
Organism: Elizabethkingia anophelis NUHP1 (Prokaryotes > Bacteria > Bacteroidota > Elizabethkingia)
Genes are placed on KEGG's reference pathway by orthology. The organism may not use every step.

Reaction sequence 1 (genes listed for only part of it)
1. Propanoyl-CoA => (S)-Methylmalonyl-CoA. Reaction R01859. No gene is listed for this step.
2. (S)-Methylmalonyl-CoA <=> (R)-Methylmalonyl-CoA. (R)-Methylmalonyl-CoA <=> (S)-Methylmalonyl-CoA (R02765, EC 5.1.99.1). Catalysed by methylmalonyl-CoA/ethylmalonyl-CoA epimerase: BD94_2998.
3. (R)-Methylmalonyl-CoA <=> Succinyl-CoA (R00833, EC 5.4.99.2). Catalysed by methylmalonyl-CoA mutase: BD94_2242, BD94_3906.

Further reactions
L-Leucine <=> 4-Methyl-2-oxopentanoate. L-Leucine + 2-Oxoglutarate <=> 4-Methyl-2-oxopentanoate + L-Glutamate (R01090, EC 2.6.1.42). Catalysed by branched-chain amino acid aminotransferase: BD94_2046.
4-Methyl-2-oxopentanoate + Thiamin diphosphate => 3-Methyl-1-hydroxybutyl-ThPP. 4-Methyl-2-oxopentanoate + Thiamin diphosphate <=> 3-Methyl-1-hydroxybutyl-ThPP + CO2 (R07601, EC 1.2.4.4). Catalysed by 2-oxoisovalerate dehydrogenase E1 component: BD94_2725.
3-Methyl-1-hydroxybutyl-ThPP + Enzyme N6-(lipoyl)lysine <=> [Dihydrolipoyllysine-residue (2-methylpropanoyl)transferase] S-(3-methylbutanoyl)dihydrolipoyllysine + Thiamin diphosphate (R07602, EC 1.2.4.4). Catalysed by 2-oxoisovalerate dehydrogenase E1 component: BD94_2725.
Enzyme N6-(dihydrolipoyl)lysine => Enzyme N6-(lipoyl)lysine. Enzyme N6-(dihydrolipoyl)lysine + NAD+ <=> Enzyme N6-(lipoyl)lysine + NADH + H+ (R07618, EC 1.8.1.4). Catalysed by dihydrolipoyl dehydrogenase: BD94_0902, BD94_2409, BD94_2540.
3-Methylcrotonyl-CoA => 3-Methylglutaconyl-CoA. ATP + 3-Methylcrotonyl-CoA + HCO3- <=> ADP + Orthophosphate + 3-Methylglutaconyl-CoA (R04138, EC 6.4.1.4). Catalysed by 3-methylcrotonyl-CoA carboxylase beta subunit: BD94_0347.
(S)-3-Hydroxy-3-methylglutaryl-CoA => Acetoacetate. (S)-3-Hydroxy-3-methylglutaryl-CoA <=> Acetyl-CoA + Acetoacetate (R01360, EC 4.1.3.4). Catalysed by hydroxymethylglutaryl-CoA lyase: BD94_0137.
3-Methyl-2-oxobutanoic acid + Thiamin diphosphate => 2-Methyl-1-hydroxypropyl-ThPP. 3-Methyl-2-oxobutanoic acid + Thiamin diphosphate <=> 2-Methyl-1-hydroxypropyl-ThPP + CO2 (R07599, EC 1.2.4.4). Catalysed by 2-oxoisovalerate dehydrogenase E1 component: BD94_2725.
2-Methyl-1-hydroxypropyl-ThPP + Enzyme N6-(lipoyl)lysine <=> [Dihydrolipoyllysine-residue (2-methylpropanoyl)transferase] S-(2-methylpropanoyl)dihydrolipoyllysine + Thiamin diphosphate (R07600, EC 1.2.4.4). Catalysed by 2-oxoisovalerate dehydrogenase E1 component: BD94_2725.
(S)-3-Methyl-2-oxopentanoic acid + Thiamin diphosphate => 2-Methyl-1-hydroxybutyl-ThPP. (S)-3-Methyl-2-oxopentanoic acid + Thiamin diphosphate <=> 2-Methyl-1-hydroxybutyl-ThPP + CO2 (R07603, EC 1.2.4.4). Catalysed by 2-oxoisovalerate dehydrogenase E1 component: BD94_2725.
Enzyme N6-(lipoyl)lysine + 2-Methyl-1-hydroxybutyl-ThPP => [Dihydrolipoyllysine-residue (2-methylpropanoyl)transferase] S-(2-methylbutanoyl)dihydrolipoyllysine + Thiamin diphosphate. 2-Methyl-1-hydroxybutyl-ThPP + Enzyme N6-(lipoyl)lysine <=> [Dihydrolipoyllysine-residue (2-methylpropanoyl)transferase] S-(2-methylbutanoyl)dihydrolipoyllysine + Thiamin diphosphate (R07604, EC 1.2.4.4). Catalysed by 2-oxoisovalerate dehydrogenase E1 component: BD94_2725.
2-Methylacetoacetyl-CoA => Propanoyl-CoA + Acetyl-CoA. Propanoyl-CoA + Acetyl-CoA <=> CoA + 2-Methylacetoacetyl-CoA (R00927, EC 2.3.1.16). Catalysed by acetyl-CoA acyltransferase: BD94_2230.
Acetyl-CoA <=> Acetoacetyl-CoA. 2 Acetyl-CoA <=> CoA + Acetoacetyl-CoA (R00238, EC 2.3.1.16, 2.3.1.9). Catalysed by acetyl-CoA C-acetyltransferase: BD94_0901, BD94_0903, BD94_2261; acetyl-CoA acyltransferase: BD94_2230.
Acetyl-CoA + Acetoacetyl-CoA => (S)-3-Hydroxy-3-methylglutaryl-CoA. (S)-3-Hydroxy-3-methylglutaryl-CoA + CoA <=> Acetyl-CoA + H2O + Acetoacetyl-CoA (R01978, EC 2.3.3.10). Catalysed by hydroxymethylglutaryl-CoA synthase: BD94_3073.
Acetoacetate <=> Acetoacetyl-CoA. Succinyl-CoA + Acetoacetate <=> Succinate + Acetoacetyl-CoA (R00410, EC 2.8.3.5). Catalysed by 3-oxoacid CoA-transferase subunit A: BD94_2040; 3-oxoacid CoA-transferase subunit B: BD94_2038.
L-Valine <=> 3-Methyl-2-oxobutanoic acid. L-Valine + 2-Oxoglutarate <=> 3-Methyl-2-oxobutanoic acid + L-Glutamate (R01214, EC 2.6.1.42). Catalysed by branched-chain amino acid aminotransferase: BD94_2046.
L-Isoleucine <=> (S)-3-Methyl-2-oxopentanoic acid. L-Isoleucine + 2-Oxoglutarate <=> (S)-3-Methyl-2-oxopentanoic acid + L-Glutamate (R02199, EC 2.6.1.42). Catalysed by branched-chain amino acid aminotransferase: BD94_2046.

This pathway is Valine, leucine and isoleucine degradation - Elizabethkingia anophelis NUHP1.
KEGG pathway eao00280
Class: Metabolism > Amino acid metabolism
